Organism: Bradyrhizobium cytisi. Proteins placed by automatic annotation (unreviewed entries).

Sub-pathway: GMP from guanine
Step 1 of 1: hypoxanthine phosphoribosyltransferase (EC 2.4.2.8); xanthine phosphoribosyltransferase (EC 2.4.2.22). Genes: gpt (FXB38_20775, A0A5S4WML0)
  IMP + diphosphate = hypoxanthine + 5-phospho-alpha-D-ribose 1-diphosphate [RHEA:17973]
  GMP + diphosphate = guanine + 5-phospho-alpha-D-ribose 1-diphosphate [RHEA:25424]
  XMP + diphosphate = xanthine + 5-phospho-alpha-D-ribose 1-diphosphate [RHEA:10800]

Pathway: GMP biosynthesis via salvage pathway (purine metabolism) in Bradyrhizobium cytisi.
